One subsystem of Chlorella Ohadii GEM (fayazsoleymani/c_ohadii_GEM), a genome-scale metabolic model of Chlorella ohadii: 7 reactions and 11 genes.
The model file names no subsystems; reactions are grouped by the subsystem or pathway that their identifiers have in BiGG, VMH, KEGG or MetaCyc, so a group may be only a fragment of its pathway.

reaction | equation | compartment | EC | gene rule | PMID
aspartokinase;aspartate kinase I;aspartate kinase II;aspartate kinase III | L-aspartate [cytoplasm] + ATP [cytoplasm] => pmet_ASPARTATEKIN-RXN [0] | several | 2.7.2.4 | KAI7836463.1 and KAI7842465.1 and KAI7842466.1 and KAI7846055.1 | -
diaminopimelate decarboxylase | meso-diaminopimelate [cytoplasm] + H+ [cytoplasm] => pmet_DIAMINOPIMDECARB-RXN [0] | several | 4.1.1.20 | KAI7844649.1 or KAI7844650.1 | -
4-hydroxy-tetrahydrodipicolinate synthase;dihydrodipicolinate synthase | L-aspartate 4-semialdehyde [cytoplasm] + pyruvate [cytoplasm] + 1.38383e-05 prot_KAI7837050.1 [0] => (2S,4S)-4-hydroxy-2,3,4,5-tetrahydrodipicolinate [cytoplasm] + H2O [cytoplasm] + H+ [cytoplasm] | several | 4.3.3.7 | KAI7838142.1 | -
4-hydroxy-tetrahydrodipicolinate reductase | (2S,4S)-4-hydroxy-2,3,4,5-tetrahydrodipicolinate [cytoplasm] + NADH-P-OR-NOP [cytoplasm] + H+ [cytoplasm] + 2.58086e-05 prot_KAI7846431.1 [0] => NAD-P-OR-NOP [cytoplasm] + H2O [cytoplasm] + (S)-2,3,4,5-tetrahydrodipicolinate [cytoplasm] | several | 1.17.1.8 | KAI7843316.1 | -
diaminopimelate epimerase | L,L-diaminopimelate [chloroplast] + 2.04872e-05 prot_KAI7837050.1 [0] => meso-diaminopimelate [chloroplast] | several | 5.1.1.7 | KAI7846034.1 | -
L,L-diaminopimelate aminotransferase | (S)-2,3,4,5-tetrahydrodipicolinate + L-glutamate + H+ + H2O => L,L-diaminopimelate + 2-oxoglutarate | mitochondrion | 2.6.1.83 | KAI7838491.1 | -
aspartate-semialdehyde dehydrogenase;aspartate semialdehyde dehydrogenase;aspartate-beta-semialdehyde dehydrogenase | H+ + NADPH + L-aspartyl-4-phosphate => phosphate + NADP+ + L-aspartate 4-semialdehyde | mitochondrion | 1.2.1.11 | KAI7841084.1 | -

Genes: KAI7836463.1, KAI7842465.1, KAI7842466.1, KAI7846055.1, KAI7844649.1, KAI7844650.1, KAI7838142.1, KAI7846034.1, KAI7843316.1, KAI7838491.1, KAI7841084.1

Subsystem: L-lysine biosynthesis VI